Organism: Cucumis sativus L.
Source: MapMan bin assignment (PLAZA 5.0)

Genes assigned to this bin (1):
- CsaV3_1G007200

MapMan bin: Vesicle trafficking > endocytic trafficking > Retromer-mediated protein recycling > Retromer complex > component VPS26c
Identifier: 22.4.2.1.4
Parent bin: Vesicle trafficking > endocytic trafficking > Retromer-mediated protein recycling > Retromer complex
